Organism: Loigolactobacillus backii. Proteins placed by automatic annotation (unreviewed entries).

Sub-pathway: L-tryptophan from chorismate
Step 2 of 5: anthranilate phosphoribosyltransferase (EC 2.4.2.18). Genes: trpD (AYR53_01355, A0A192GZV5)
  N-(5-phospho-beta-D-ribosyl)anthranilate + diphosphate = 5-phospho-alpha-D-ribose 1-diphosphate + anthranilate [RHEA:11768]
Step 3 of 5: phosphoribosylanthranilate isomerase (EC 5.3.1.24). Genes: trpF (AYR53_01345, A0A192GZK8)
  N-(5-phospho-beta-D-ribosyl)anthranilate = 1-(2-carboxyphenylamino)-1-deoxy-D-ribulose 5-phosphate [RHEA:21540]
Step 4 of 5: indole-3-glycerol-phosphate synthase (EC 4.1.1.48). Genes: trpC (AYR53_01350, A0A192H0N9)
  1-(2-carboxyphenylamino)-1-deoxy-D-ribulose 5-phosphate + H(+) = (1S,2R)-1-C-(indol-3-yl)glycerol 3-phosphate + CO2 + H2O [RHEA:23476]
Step 5 of 5: tryptophan synthase (EC 4.2.1.20). Genes: trpB (AYR53_01340, A0A192GYC9), trpA (AYR53_01335, A0A192GZR0)
  (1S,2R)-1-C-(indol-3-yl)glycerol 3-phosphate + L-serine = D-glyceraldehyde 3-phosphate + L-tryptophan + H2O [RHEA:10532]

Pathway: L-tryptophan biosynthesis (amino-acid biosynthesis) in Loigolactobacillus backii.
